AGORA2 Enterococcus faecalis ERR1203931: Heme synthesis
Organism: Enterococcus faecalis ERR1203931
7 reactions and 2 genes.

- Fe2+ + Protoporphyrin -> 2 proton + Protoheme in the cytosol. Ferrochelatase, Cytosol, encoded by ERR1203931.contigs.RAST.CDS.1116. MetaNetX MNXR70157.
- L-Glutamate 1-semialdehyde <-> 5-Amino-4-oxopentanoate in the cytosol. glutamate-1-semialdehyde aminotransferase (EC 5.4.3.8), no gene assigned. MetaNetX MNXR2422.
- 2 5-Amino-4-oxopentanoate -> 2 Water + proton + Porphobilinogen in the cytosol. Porphobilinogen Synthase (EC 4.2.1.24), no gene assigned. Rhea 24067; KEGG R00036; MetaNetX MNXR103095.
- Water + 4 Porphobilinogen -> Hydroxymethylbilane + 4 Ammonium in the cytosol. Hydroxymethylbilane Synthase (EC 2.5.1.61, 4.3.1.8), no gene assigned. Rhea 13188; KEGG R00084; MetaNetX MNXR100658.
- Hydroxymethylbilane -> Water + Uroporphyrinogen III in the cytosol. Uroporphyrinogen-Iii Synthase (EC 4.2.1.75), no gene assigned. KEGG R03165; MetaNetX MNXR105139.
- 4 proton + Uroporphyrinogen III -> 4 Carbon dioxide + Coproporphyrinogen III in the cytosol. Uroporphyrinogen Decarboxylase (Uroporphyrinogen Iii) (EC 4.1.1.37), no gene assigned. KEGG R03197; MetaNetX MNXR105140.
- Coproporphyrinogen III + 2 proton + O2 -> 2 Carbon dioxide + 2 Water + Protoporphyrinogen IX in the cytosol. Coproporphyrinogen Oxidase (O2 Required) (EC 1.3.3.3), encoded by ERR1203931.contigs.RAST.CDS.1932. Rhea 18260; KEGG R03220; MetaNetX MNXR96880.